Pathway: RNA polymerase - Ochrobactrum sp. MT180101
KEGG pathway ocr03020
Organism: Ochrobactrum sp. MT180101 (Prokaryotes > Bacteria > Alphaproteobacteria > Ochrobactrum)
The steps and any description are KEGG's general ones. This genome's genes are matched to them by orthology.
Class: Genetic Information Processing > Transcription

## Genes
- rpoB (HGK82_06165): DNA-directed RNA polymerase subunit beta [K03043; EC 2.7.7.6]
- rpoC (HGK82_06160): DNA-directed RNA polymerase subunit beta' [K03046; EC 2.7.7.6]
- HGK82_06005: DNA-directed RNA polymerase subunit alpha [K03040; EC 2.7.7.6]
- HGK82_02925: DNA-directed RNA polymerase subunit omega [K03060; EC 2.7.7.6]
